MapMan bin: Amino acid metabolism > degradation > lysine
Species: Magnolia biondii
Database: MapMan bin assignment (PLAZA 5.0)
Identifier: 4.2.4
Parent bin: Amino acid metabolism > degradation
Child terms with annotated genes: Amino acid metabolism > degradation > lysine > bifunctional lysine ketoglutarate reductase and saccharopine dehydrogenase (1); Amino acid metabolism > degradation > lysine > piperideine-6-carboxylate dehydrogenase (1); Amino acid metabolism > degradation > lysine > D-2-hydroxyglutarate dehydrogenase (1)

Amino acid metabolism > degradation > lysine > bifunctional lysine ketoglutarate reductase and saccharopine dehydrogenase (1):
MBI13_g01654_MAGBIO

Amino acid metabolism > degradation > lysine > piperideine-6-carboxylate dehydrogenase (1):
- MBI13_g35420_MAGBIO

Amino acid metabolism > degradation > lysine > D-2-hydroxyglutarate dehydrogenase (1):
MBI04_g26283_MAGBIO
